Organism: Halonotius aquaticus. Proteins placed by automatic annotation (unreviewed entries).

Sub-pathway: L-homoserine from L-aspartate
Step 1 of 3: aspartate kinase (EC 2.7.2.4). Genes: DM826_11090 (A0A3A6Q4M1)
  L-aspartate + ATP = 4-phospho-L-aspartate + ADP [RHEA:23776]

Sub-pathway: O-acetyl-L-homoserine from L-homoserine
Step 1 of 1: homoserine O-acetyltransferase (EC 2.3.1.31). Genes: metX (DM826_11725, A0A3A6PZK3)
  L-homoserine + acetyl-CoA = O-acetyl-L-homoserine + CoA [RHEA:13701]

Not placed at a step:
Other members. Genes: metE (DM826_05030, A0A3A6PPL0), DM826_03855 (A0A3A6PPR0)

Pathway: L-methionine biosynthesis via de novo pathway (amino-acid biosynthesis) in Halonotius aquaticus.
